Benzoate degradation - Campylobacter californiensis
KEGG pathway ccaq00362
Organism: Campylobacter californiensis (Prokaryotes > Bacteria > Campylobacterota > Campylobacter)
Genes are placed on KEGG's reference pathway by orthology. The organism may not use every step.
Class: Metabolism > Xenobiotics biodegradation and metabolism

[Reactions]
  3-Carboxy-cis,cis-muconate => 2-Carboxy-2,5-dihydro-5-oxofuran-2-acetate. 2-Carboxy-2,5-dihydro-5-oxofuran-2-acetate <=> 3-Carboxy-cis,cis-muconate (R03307, EC 5.5.1.2). Catalysed by 3-carboxy-cis,cis-muconate cycloisomerase: CCAL_0261.
  Glutaconyl-1-CoA => Crotonoyl-CoA. Glutaconyl-1-CoA <=> Crotonoyl-CoA + CO2 (R03028, EC 1.3.8.6, 7.2.4.5). Catalysed by carboxybiotin decarboxylase: oadB (CCAL_0502).
